MapMan bin: Cell cycle organisation > cell cycle control > cyclin-dependent regulation > cyclin activities > cyclin (CYCL)
Species: Avicennia marina
Database: MapMan bin assignment (PLAZA 5.0)
Identifier: 13.1.1.1.8
Parent bin: Cell cycle organisation > cell cycle control > cyclin-dependent regulation > cyclin activities

Genes assigned to this bin (1):
- MSTRG.18261
